# 29742.t000036 targets

Organism: Ricinus communis
Source: PlantRegMap
Method: promoter scan with the factor's binding motif, no further support

Genes with the motif in their promoter (988):
35149.t000001, 27906.t000001, 36406.t000001, 27659.t000002, 29757.t000023, 29634.t000095, 29844.t000110, 30054.t000009, 36246.t000001, 29820.t000049, 29900.t000019, 54965.t000001, 30108.t000007, 44090.t000002, 28422.t000003, 39284.t000002, 44650.t000002, 29794.t000145, 29738.t000030, 30561.t000003, 34382.t000001, 32094.t000001, 29680.t000072, 39934.t000002, 30178.t000016,
54100.t000001, 29299.t000001, 30174.t000537, 45277.t000001, 27645.t000002, 32082.t000001, 34151.t000002, 27475.t000001, 30078.t000030, 37083.t000001, 29983.t000035, 29760.t000007, 29736.t000065, 30162.t000035, 38207.t000001, 29838.t000087, 29682.t000024, 27567.t000003, 40126.t000001, 44777.t000001, 30076.t000081, 33491.t000001, 29379.t000001, 30190.t000340, 32151.t000002,
31286.t000001, 57796.t000001, 33566.t000002, 34013.t000002, 32739.t000001, 27835.t000002, 35041.t000001, 29838.t000006, 30174.t000004, 27668.t000003, 28324.t000012, 50826.t000002, 31026.t000002, 44982.t000001, 40586.t000001, 30190.t000002, 27724.t000001, 30174.t000086, 27466.t000001, 33591.t000001, 31773.t000002, 28279.t000003, 29889.t000097, 27628.t000003, 32465.t000001,
56615.t000001, 30098.t000039, 27715.t000007, 44001.t000001, 29917.t000006, 29374.t000002, 29742.t000078, 29931.t000007, 30190.t000297, 35462.t000001, 32382.t000001, 57956.t000002, 29647.t000019, 29949.t000006, 29929.t000090, 41255.t000001, 38030.t000001, 27851.t000003, 53289.t000001, 44241.t000001, 29842.t000002, 44011.t000002, 29582.t000013, 33163.t000001, 29633.t000046,
50507.t000001, 29869.t000005, 30201.t000005, 33231.t000002, 33589.t000001, 37864.t000002, 29942.t000011, 30169.t000037, 29100.t000007, 29683.t000001, 30131.t000261, 29736.t000007, 27517.t000001, 30174.t000121, 30613.t000001, 42000.t000002, 34605.t000002, 29999.t000006, 29983.t000206, 29942.t000008, 29031.t000003, 31090.t000001, 29411.t000003, 29586.t000016, 27960.t000002,
39736.t000001, 56615.t000002, 28815.t000003, 34574.t000001, 30076.t000201, 30146.t000132, 31618.t000002, 29693.t000065, 29701.t000025, 33543.t000001, 30099.t000083, 34804.t000001, 56894.t000001, 29844.t000168, 35102.t000002, 59090.t000001, 30147.t000111, 28505.t000001, 57280.t000001, 29056.t000002, 29733.t000013, 32027.t000002, 59950.t000001, 43183.t000002, 30170.t000672,
27530.t000006, 28422.t000004, 48640.t000001, 32143.t000001, 29844.t000042, 44773.t000002, 51636.t000002, 57980.t000001, 29851.t000069, 30893.t000001, 50227.t000001, 28941.t000002, 29983.t000168, 39351.t000001, 30169.t000150, 30076.t000230, 59403.t000002, 28767.t000001, 29736.t000101, 59806.t000002, 30005.t000009, 28809.t000003, 29726.t000126, 27452.t000001, 30054.t000027,
32354.t000001, 29709.t000057, 30005.t000027, 29232.t000002, 36472.t000001, 43698.t000001, 30003.t000021, 30138.t000007, 44738.t000001, 29889.t000146, 30147.t000155, 37864.t000001, 47913.t000002, 30183.t000031, 30506.t000001, 33221.t000001, 28334.t000003, 44515.t000001, 32806.t000001, 32152.t000001, 35867.t000001, 30174.t000220, 29726.t000210, 30374.t000001, 40709.t000002,
48478.t000001, 30355.t000002, 31171.t000001, 45655.t000002, 30607.t000002, 31563.t000002, 50447.t000001, 30844.t000001, 32531.t000002, 30147.t000550, 29841.t000187, 29956.t000005, 30481.t000001, 28934.t000004, 33707.t000001, 29888.t000011, 35645.t000002, 55978.t000002, 29757.t000001, 35197.t000001, 30598.t000002, 29994.t000004, 36054.t000001, 29100.t000005, 29758.t000027,
28333.t000030, 30073.t000038, 34589.t000002, 27608.t000001, 31398.t000002, 29822.t000153, 30347.t000001, 33034.t000001, 30137.t000004, 30138.t000126, 32353.t000003, 35212.t000002, 29598.t000014, 30205.t000021, 30142.t000025, 33184.t000001, 29680.t000073, 33297.t000003, 30114.t000004, 40709.t000001, 40142.t000003, 29726.t000022, 30589.t000001, 28949.t000002, 28658.t000001,
29726.t000055, 30347.t000002, 33377.t000001, 33956.t000001, 32382.t000002, 29739.t000107, 30048.t000011, 30068.t000158, 29609.t000002, 29924.t000004, 31379.t000001, 30131.t000038, 30929.t000001, 30597.t000001, 30156.t000017, 30008.t000037, 30128.t000463, 29889.t000078, 30076.t000187, 34589.t000001, 42000.t000001, 31560.t000001, 39941.t000001, 30142.t000024, 30261.t000001,
30771.t000001, 50997.t000002, 29095.t000001, 29785.t000027, 29736.t000005, 30858.t000001, 27550.t000001, 34554.t000001, 30131.t000096, 30190.t000250, 31457.t000001, 30145.t000002, 29933.t000015, 29976.t000021, 29060.t000002, 29647.t000108, 31725.t000001, 57411.t000002, 33554.t000002, 30073.t000078, 37731.t000001, 27497.t000002, 29354.t000002, 27444.t000002, 52469.t000001,
43700.t000001, 52297.t000001, 46781.t000001, 27708.t000001, 50883.t000001, 29822.t000182, 42682.t000001, 31331.t000001, 42431.t000001, 41769.t000001, 28777.t000001, 27580.t000002, 54223.t000001, 29647.t000043, 30075.t000018, 29726.t000041, 30170.t000678, 29780.t000041, 56517.t000001, 29726.t000042, 27777.t000013, 28279.t000002, 36831.t000001, 30217.t000006, 29648.t000039,
28650.t000008, 29462.t000009, 30174.t000191, 57238.t000002, 33507.t000001, 35462.t000002, 27472.t000011, 30170.t000091, 33134.t000001, 41315.t000001, 29687.t000009, 30063.t000034, 27755.t000002, 31379.t000002, 29813.t000065, 57300.t000001, 32159.t000002, 29381.t000003, 30564.t000001, 34620.t000001, 30962.t000001, 27676.t000001, 28617.t000007, 29869.t000013, 32152.t000002,
29701.t000026, 35088.t000002, 29976.t000022, 35404.t000001, 29612.t000002, 30093.t000010, 29990.t000024, 46758.t000001, 31507.t000001, 33627.t000001, 28920.t000002, 27689.t000003, 33625.t000002, 30005.t000042, 33455.t000001, 30170.t000238, 35492.t000001, 27473.t000001, 30725.t000002, 59266.t000001, 47630.t000001, 29804.t000061, 28806.t000001, 47717.t000001, 55879.t000001,
41782.t000001, 29661.t000036, 30076.t000215, 30073.t000018, 29804.t000073, 27616.t000002, 34235.t000001, 30136.t000043, 57442.t000001, 33828.t000002, 29739.t000105, 29680.t000071, 31293.t000002, 32622.t000001, 29660.t000004, 30131.t000164, 28152.t000014, 28944.t000004, 31562.t000002, 34357.t000002, 50021.t000001, 29827.t000118, 46106.t000001, 29983.t000091, 30169.t000270,
30190.t000581, 29993.t000017, 32381.t000002, 27964.t000017, 29747.t000051, 30359.t000002, 27380.t000005, 33960.t000001, 32769.t000002, 59806.t000001, 27923.t000004, 31236.t000001, 35645.t000001, 29897.t000009, 27674.t000002, 29900.t000088, 29866.t000004, 29848.t000191, 37964.t000001, 29851.t000141, 29701.t000030, 28617.t000009, 55978.t000001, 28003.t000004, 47994.t000001,
30076.t000001, 30726.t000003, 28109.t000002, 29780.t000028, 31127.t000002, 33376.t000001, 27426.t000003, 29682.t000007, 28961.t000001, 31141.t000001, 28373.t000004, 38705.t000002, 27839.t000003, 27918.t000003, 29709.t000035, 50720.t000002, 43183.t000001, 30147.t000051, 30994.t000001, 30170.t000487, 40979.t000001, 29929.t000290, 29693.t000037, 30073.t000068, 29736.t000055,
27423.t000001, 27965.t000001, 33328.t000001, 31662.t000001, 30169.t000085, 29801.t000016, 28761.t000002, 40048.t000001, 30154.t000027, 29854.t000044, 29586.t000031, 34920.t000002, 35473.t000002, 29292.t000001, 30128.t000459, 31508.t000002, 34518.t000001, 36940.t000002, 29333.t000010, 33804.t000001, 31543.t000001, 59362.t000002, 28226.t000028, 29738.t000043, 34658.t000003,
30128.t000018, 27442.t000002, 27556.t000003, 28752.t000013, 45552.t000001, 35800.t000002, 29221.t000001, 29986.t000003, 29719.t000004, 29739.t000111, 30169.t000122, 37768.t000002, 29751.t000047, 27567.t000004, 32999.t000002, 29363.t000003, 28964.t000002, 30936.t000001, 33412.t000001, 58465.t000001, 51233.t000001, 50952.t000001, 33569.t000002, 30174.t000244, 32152.t000003,
36743.t000001, 30099.t000065, 36462.t000001, 36685.t000001, 30076.t000079, 58520.t000001, 35293.t000001, 29680.t000001, 32780.t000001, 29726.t000102, 45896.t000001, 34577.t000002, 27798.t000018, 33029.t000001, 30074.t000074, 34079.t000001, 32949.t000002, 32901.t000001, 30128.t000269, 29250.t000004, 32027.t000001, 32616.t000001, 30170.t000550, 44776.t000001, 36431.t000001,
35805.t000002, 31435.t000001, 30170.t000410, 28609.t000002, 30183.t000021, 35014.t000001, 36666.t000001, 30072.t000048, 31960.t000002, 29726.t000176, 32308.t000001, 30131.t000151, 29100.t000006, 31778.t000001, 30226.t000006, 36209.t000001, 29986.t000068, 32885.t000002, 30190.t000406, 30093.t000002, 54100.t000002, 29912.t000123, 29738.t000004, 52913.t000001, 30147.t000213,
30026.t000015, 29815.t000009, 44773.t000001, 30170.t000697, 50332.t000001, 33772.t000002, 30169.t000041, 31063.t000002, 50598.t000001, 56851.t000001, 33333.t000001, 30284.t000002, 33371.t000001, 27674.t000001, 29646.t000047, 33799.t000002, 28964.t000003, 28455.t000016, 35396.t000002, 29785.t000028, 40724.t000001, 29096.t000001, 30737.t000001, 34418.t000002, 29889.t000161,
31773.t000001, 30192.t000017, 55592.t000001, 33671.t000001, 31726.t000001, 42337.t000001, 59152.t000002, 31062.t000001, 29031.t000002, 27472.t000020, 30174.t000232, 30138.t000079, 27556.t000002, 30853.t000001, 43378.t000001, 31877.t000001, 30169.t000022, 42326.t000002, 31926.t000001, 30726.t000002, 30065.t000033, 30170.t000245, 29841.t000147, 35932.t000001, 31270.t000001,
30170.t000237, 30138.t000138, 30093.t000003, 29726.t000116, 59552.t000001, 31778.t000002, 32832.t000001, 33036.t000001, 29601.t000014, 30174.t000377, 38705.t000003, 60128.t000001, 29792.t000004, 30463.t000001, 31531.t000001, 33526.t000002, 30170.t000535, 53916.t000001, 34714.t000002, 30003.t000005, 30170.t000519, 28675.t000002, 32568.t000001, 29611.t000013, 46608.t000002,
29889.t000147, 27958.t000002, 30042.t000028, 30179.t000010, 28859.t000010, 42326.t000001, 35471.t000001, 28156.t000002, 36650.t000002, 51598.t000002, 52997.t000001, 33309.t000002, 27653.t000002, 30068.t000009, 55098.t000001, 30078.t000005, 56498.t000001, 30098.t000001, 29126.t000002, 34920.t000003, 41420.t000001, 32509.t000001, 55046.t000001, 54885.t000002, 30128.t000087,
30170.t000668, 30633.t000002, 30179.t000027, 41901.t000001, 35782.t000001, 29822.t000076, 57121.t000001, 27380.t000004, 31363.t000001, 30170.t000286, 29912.t000060, 41538.t000001, 56654.t000001, 29761.t000010, 34985.t000002, 32769.t000001, 30169.t000143, 30359.t000001, 32382.t000004, 29811.t000003, 27471.t000020, 28226.t000053, 28554.t000004, 30076.t000083, 34880.t000001,
30183.t000022, 33907.t000002, 33210.t000002, 33453.t000001, 31086.t000001, 32289.t000002, 27766.t000006, 34424.t000001, 27930.t000002, 30561.t000002, 29688.t000013, 33053.t000002, 30162.t000005, 29825.t000013, 29758.t000015, 30316.t000001, 30204.t000070, 30055.t000079, 37768.t000001, 30169.t000223, 30332.t000002, 30663.t000001, 60128.t000002, 56315.t000002, 34439.t000002,
29661.t000039, 29582.t000012, 32815.t000002, 31618.t000003, 33034.t000003, 27397.t000001, 30147.t000103, 34473.t000001, 27883.t000005, 33797.t000001, 30607.t000001, 29591.t000002, 29804.t000064, 60170.t000001, 36128.t000001, 34225.t000001, 29601.t000015, 34425.t000001, 28833.t000007, 27672.t000001, 29822.t000124, 31846.t000001, 44295.t000002, 35543.t000002, 28281.t000017,
35401.t000001, 29940.t000002, 29929.t000089, 35193.t000001, 35861.t000001, 27914.t000008, 35853.t000001, 43144.t000002, 59152.t000001, 27630.t000001, 49792.t000002, 29060.t000003, 57681.t000001, 35512.t000001, 54988.t000001, 30483.t000002, 47724.t000002, 51430.t000002, 35209.t000003, 28901.t000005, 31964.t000001, 34330.t000001, 27579.t000003, 29912.t000040, 28324.t000005,
32269.t000001, 29666.t000035, 35543.t000001, 29726.t000110, 30170.t000520, 29719.t000017, 30078.t000012, 28768.t000002, 31422.t000002, 27645.t000003, 30156.t000021, 53615.t000001, 30206.t000013, 32159.t000001, 27472.t000021, 32480.t000001, 30190.t000555, 30146.t000046, 52698.t000001, 29842.t000098, 54885.t000001, 33535.t000002, 29794.t000172, 33060.t000001, 30190.t000383,
28226.t000004, 27923.t000002, 29916.t000003, 29863.t000026, 31422.t000003, 34719.t000001, 32450.t000001, 29751.t000025, 31256.t000001, 30169.t000271, 29804.t000072, 29794.t000130, 30073.t000071, 39934.t000001, 34270.t000001, 33956.t000002, 27916.t000002, 29644.t000015, 29728.t000041, 28164.t000002, 35429.t000001, 30020.t000013, 28180.t000017, 55879.t000002, 50720.t000001,
29957.t000047, 32871.t000001, 27434.t000001, 30190.t000546, 29669.t000039, 28660.t000004, 33535.t000001, 29739.t000131, 28368.t000002, 30332.t000003, 30409.t000002, 30845.t000002, 29908.t000031, 28368.t000001, 34937.t000001, 29805.t000010, 28205.t000002, 27471.t000003, 29993.t000022, 33605.t000001, 31573.t000001, 29693.t000063, 29923.t000025, 27394.t000010, 28629.t000020,
31188.t000001, 30597.t000003, 30689.t000001, 27586.t000002, 32388.t000002, 33821.t000002, 29983.t000009, 27472.t000005, 29914.t000003, 39284.t000001, 30073.t000123, 28644.t000011, 28920.t000003, 30174.t000133, 41713.t000001, 31077.t000002, 29729.t000106, 48030.t000001, 29983.t000117, 30131.t000272, 35853.t000002, 30147.t000714, 58479.t000001, 29820.t000031, 28815.t000004,
30073.t000109, 45147.t000001, 29647.t000050, 29848.t000096, 54272.t000002, 30024.t000032, 28967.t000001, 30138.t000064, 30392.t000002, 30170.t000202, 27921.t000001, 30147.t000703, 51543.t000001, 27923.t000003, 30147.t000628, 30190.t000022, 33333.t000002, 30073.t000077, 33450.t000001, 35746.t000002, 56525.t000002, 35396.t000001, 30190.t000514, 45572.t000002, 29816.t000002,
29794.t000103, 27431.t000007, 27715.t000006, 34902.t000002, 32984.t000001, 32713.t000001, 29904.t000166, 29648.t000020, 30190.t000329, 37475.t000001, 29844.t000174, 50227.t000002, 51468.t000001, 48072.t000001, 32480.t000002, 32992.t000001, 29739.t000170, 27839.t000004, 30190.t000251, 27798.t000011, 28119.t000001, 30190.t000317, 27758.t000002, 34439.t000001, 28229.t000001,
29176.t000002, 27914.t000005, 30226.t000078, 29680.t000093, 32094.t000002, 27945.t000001, 30116.t000016, 29908.t000113, 58671.t000002, 28323.t000002, 30892.t000001, 30170.t000547, 49728.t000001, 32892.t000002, 35473.t000001, 29908.t000059, 42365.t000001, 52373.t000002, 30148.t000070, 29756.t000033, 27629.t000002, 29333.t000048, 32164.t000002, 35096.t000002, 56517.t000002,
30213.t000018, 44852.t000002, 28751.t000001, 36055.t000001, 30421.t000001, 34299.t000001, 29991.t000002, 33353.t000001, 31630.t000001, 28591.t000001, 56647.t000002, 32252.t000001, 44001.t000002, 42964.t000001, 30189.t000025, 29912.t000099, 30129.t000007, 28069.t000003, 34595.t000002, 32209.t000002, 32294.t000001, 29625.t000019, 27502.t000005, 29598.t000027, 29693.t000130,
30138.t000083, 28535.t000005, 27851.t000002, 29929.t000285, 29588.t000035, 58944.t000001, 57372.t000001, 29724.t000014, 34172.t000003, 45655.t000001, 60098.t000001, 46546.t000001, 51722.t000001, 32539.t000001, 27669.t000003, 32616.t000002, 29726.t000201, 28224.t000001, 31409.t000003, 35711.t000001, 43638.t000001, 29838.t000096, 30068.t000119, 56923.t000001, 30265.t000002,
29693.t000045, 29977.t000004, 43949.t000002, 29100.t000008, 59176.t000002, 50873.t000002, 29411.t000002, 36098.t000001, 27751.t000010, 33454.t000002, 28577.t000003, 29451.t000003, 30076.t000225
